Glutathione biosynthesis in Vreelandella rituensis

Class: Sulfur metabolism. Proteins placed by automatic annotation (unreviewed entries).

Sub-pathway: glutathione from L-cysteine and L-glutamate
Step 1 of 2: glutamate--cysteine ligase (EC 6.3.2.2). Genes: gshA (DU506_08570, A0A368U5A9)
  L-cysteine + L-glutamate + ATP = gamma-L-glutamyl-L-cysteine + ADP + phosphate + H(+) [RHEA:13285]
Step 2 of 2: glutathione synthase (EC 6.3.2.3). Genes: gshB (DU506_07940, A0A368U6G6)
  gamma-L-glutamyl-L-cysteine + glycine + ATP = glutathione + ADP + phosphate + H(+) [RHEA:13557]
